Receptor: Pag.A18G001120.2.v3.1
Organism: Populus alba x Populus glandulosa

Ligands in cell-cell communication lists:
Pag.B15G001234.5.v3.1: listed by PlantPhoneDB; from orthologs